MapMan bin: Protein biosynthesis > ribosome biogenesis > large ribosomal subunit (LSU) > LSU proteome > component RPL26
Species: Phyllostachys edulis
Database: MapMan bin assignment (PLAZA 5.0)
Identifier: 17.1.2.1.26
Parent bin: Protein biosynthesis > ribosome biogenesis > large ribosomal subunit (LSU) > LSU proteome

Genes assigned to this bin (4):
PH02Gene09828 PH02Gene18645 PH02Gene19572 PH02Gene33881
